One subsystem of AGORA2 Collinsella aerofaciens ERR2221153, a genome-scale metabolic model of Collinsella aerofaciens ERR2221153, version 2.01: 11 reactions and 12 genes.

1. ATP phosphoribosyltransferase, EC 2.4.2.17
   ATP + 5-Phospho-alpha-D-ribose 1-diphosphate -> Diphosphate + 1-(5-Phosphoribosyl)-ATP  (cytosol)
   Genes: ERR2221153.contigs.RAST.CDS.1963 or (unknown gene and ERR2221153.contigs.RAST.CDS.1963)
   MetaNetX MNXR68424

2. phosphoribosyl-ATP pyrophosphatase, EC 3.6.1.31
   H2O + 1-(5-Phosphoribosyl)-ATP -> H+ + Diphosphate + 1-(5-Phosphoribosyl)-AMP  (cytosol)
   Genes: ERR2221153.contigs.RAST.CDS.1956 and ERR2221153.contigs.RAST.CDS.1955
   MetaNetX MNXR4426

3. phosphoribosyl-AMP cyclohydrolase, EC 3.5.4.19
   H2O + 1-(5-Phosphoribosyl)-AMP -> 1-(5-Phosphoribosyl)-5-[(5-phosphoribosylamino)methylideneamino]imidazole-4-carboxamide  (cytosol)
   Genes: ERR2221153.contigs.RAST.CDS.1956 and ERR2221153.contigs.RAST.CDS.1955
   MetaNetX MNXR4424

4. 1-(5-phosphoribosyl)-5-[(5-phosphoribosylamino)methylideneamino)imidazole-4-carboxamide isomerase, EC 5.3.1.16
   1-(5-Phosphoribosyl)-5-[(5-phosphoribosylamino)methylideneamino]imidazole-4-carboxamide <-> 5-[(5-phospho-1-deoxyribulos-1-ylamino)methylideneamino]-1-(5-phosphoribosyl)imidazole-4-carboxamide  (cytosol)
   Genes: ERR2221153.contigs.RAST.CDS.1958
   MetaNetX MNXR4439

5. Imidazole-glycerol-3-phosphate synthase, EC 2.4.2.-
   L-glutamine + 5-[(5-phospho-1-deoxyribulos-1-ylamino)methylideneamino]-1-(5-phosphoribosyl)imidazole-4-carboxamide -> 5-Amino-1-(5-Phospho-D-ribosyl)imidazole-4-carboxamide + D-erythro-1-(Imidazol-4-yl)glycerol 3-phosphate + L-glutamate + H+  (cytosol)
   Genes: ERR2221153.contigs.RAST.CDS.1959 and ERR2221153.contigs.RAST.CDS.1957
   MetaNetX MNXR31741

6. imidazoleglycerol-phosphate dehydratase, EC 4.2.1.19
   D-erythro-1-(Imidazol-4-yl)glycerol 3-phosphate -> H2O + 3-(Imidazol-4-yl)-2-oxopropyl phosphate  (cytosol)
   Genes: ERR2221153.contigs.RAST.CDS.1960
   MetaNetX MNXR3090

7. Histidinol-phosphate aminotransferase (EC 2.6.1.9)
   2-Oxoglutarate + L-Histidinol phosphate <-> L-glutamate + 3-(Imidazol-4-yl)-2-oxopropyl phosphate  (cytosol)
   Genes: ERR2221153.contigs.RAST.CDS.1961 and unknown gene
   MetaNetX MNXR31722

8. histidinol-phosphatase, EC 3.1.3.15
   H2O + L-Histidinol phosphate -> L-Histidinol + phosphate  (cytosol)
   Genes: ERR2221153.contigs.RAST.CDS.1954
   MetaNetX MNXR2969

9. L-histidinol:NAD+ oxidoreductase
   L-Histidinol + NAD+ <-> H+ + L-Histidinal + NADH  (cytosol)
   Genes: ERR2221153.contigs.RAST.CDS.1962
   MetaNetX MNXR58251

10. L-histidinal:NAD+ oxidoreductase
   H2O + L-Histidinal + NAD+ -> 2 H+ + L-histidine + NADH  (cytosol)
   Genes: ERR2221153.contigs.RAST.CDS.1962
   MetaNetX MNXR59227

11. Imidazole Acetaldeyde Dehydrogenase, EC 1.2.1.3
   H2O + imidazole-4-acetaldehyde + NAD+ -> 2 H+ + imidazol-4-ylacetate + NADH  (cytosol)
   Genes: ERR2221153.contigs.RAST.CDS.448 or ERR2221153.contigs.RAST.CDS.432
   Rhea 31062; KEGG R04065; MetaNetX MNXR95745

Genes: ERR2221153.contigs.RAST.CDS.1963, ERR2221153.contigs.RAST.CDS.1962, ERR2221153.contigs.RAST.CDS.1954, ERR2221153.contigs.RAST.CDS.1961, ERR2221153.contigs.RAST.CDS.1959, ERR2221153.contigs.RAST.CDS.1957, ERR2221153.contigs.RAST.CDS.1960, ERR2221153.contigs.RAST.CDS.448, ERR2221153.contigs.RAST.CDS.432, ERR2221153.contigs.RAST.CDS.1956, ERR2221153.contigs.RAST.CDS.1955, ERR2221153.contigs.RAST.CDS.1958

Subsystem: Histidine metabolism